Fatty Acid Metabolism in Asaccharospora irregularis DSM 2635
Subsystem of EMBL GEMs Asaccharospora irregularis DSM 2635, a genome-scale metabolic model of Asaccharospora irregularis DSM 2635. It holds 4 reactions.
The model file names no subsystems; reactions are grouped by the subsystem or pathway that their identifiers have in BiGG, VMH, KEGG or MetaCyc, so a group may be only a fragment of its pathway.

1. Stearoyl CoA desaturase  n C180CoA   n C181CoA (DESAT18), EC 1.14.19.1
   H+ + Nicotinamide adenine dinucleotide phosphate - reduced + O2 + Stearoyl-CoA (n-C18:0CoA) → 2 H2O + Nicotinamide adenine dinucleotide phosphate + Octadecenoyl-CoA (n-C18:1CoA)  (cytosol)

2. FAO10
   ATP + 9 Coenzyme A + 7 Flavin adenine dinucleotide oxidized + 8 H2O + 8 Nicotinamide adenine dinucleotide + Octadecenoate (n-C18:1) → 9 Acetyl-CoA + AMP + 7 Flavin adenine dinucleotide reduced + 8 H+ + 8 Nicotinamide adenine dinucleotide - reduced + Diphosphate  (cytosol)

3. FAO11
   ATP + 8 Coenzyme A + 6 Flavin adenine dinucleotide oxidized + 7 H2O + Hexadecenoate (n-C16:1) + 7 Nicotinamide adenine dinucleotide → 8 Acetyl-CoA + AMP + 6 Flavin adenine dinucleotide reduced + 7 H+ + 7 Nicotinamide adenine dinucleotide - reduced + Diphosphate  (cytosol)

4. FAS200
   3 H+ + Malonyl-CoA + 2 Nicotinamide adenine dinucleotide phosphate - reduced + Octadecanoate (n-C18:0) → CO2 + Coenzyme A + H2O + 2 Nicotinamide adenine dinucleotide phosphate + Arachidic acid  (cytosol)